MapMan bin: Amino acid metabolism > biosynthesis > pyruvate family > pyruvate-derived amino acids > leucine
Species: Amborella trichopoda
Database: MapMan bin assignment (PLAZA 5.0)
Identifier: 4.1.3.2.5
Parent bin: Amino acid metabolism > biosynthesis > pyruvate family > pyruvate-derived amino acids
Child terms with annotated genes: Amino acid metabolism > biosynthesis > pyruvate family > pyruvate-derived amino acids > leucine > 2-isopropylmalate synthase (1); Amino acid metabolism > biosynthesis > pyruvate family > pyruvate-derived amino acids > leucine > isopropylmalate isomerase heterodimer (3); Amino acid metabolism > biosynthesis > pyruvate family > pyruvate-derived amino acids > leucine > 3-isopropylmalate dehydrogenase (1)

Amino acid metabolism > biosynthesis > pyruvate family > pyruvate-derived amino acids > leucine > 2-isopropylmalate synthase (1):
ATR0743G008

Amino acid metabolism > biosynthesis > pyruvate family > pyruvate-derived amino acids > leucine > isopropylmalate isomerase heterodimer (3):
ATR0693G400, ATR0787G024, ATR0787G215

Amino acid metabolism > biosynthesis > pyruvate family > pyruvate-derived amino acids > leucine > 3-isopropylmalate dehydrogenase (1):
- ATR0165G046
